# Naphthalene degradation - Clostridium saccharolyticum WM1
KEGG pathway csh00626
Organism: Clostridium saccharolyticum WM1 (Prokaryotes > Bacteria > Clostridia > Lacrimispora)
Derived from the reference map by orthology, which does not show that the pathway is active here.
Class: Metabolism > Xenobiotics biodegradation and metabolism

Reactions:
* 1-Hydroxymethylnaphthalene => 1-Naphthaldehyde. 1-Hydroxymethylnaphthalene + NAD+ <=> 1-Naphthaldehyde + NADH + H+ (R06917, EC 1.1.1.1). Catalysed by acetaldehyde dehydrogenase / alcohol dehydrogenase: Closa_4287.
* (2-Naphthyl)methanol => 2-Naphthaldehyde. (2-Naphthyl)methanol + NAD+ <=> 2-Naphthaldehyde + NADH + H+ (R06927, EC 1.1.1.1). Catalysed by acetaldehyde dehydrogenase / alcohol dehydrogenase: Closa_4287.
